AGORA2 Selenomonas noxia F0398: Alanine and aspartate metabolism
Organism: Selenomonas noxia F0398
7 reactions and 8 genes.

reaction | equation | compartment | EC | gene rule | PMID
ALAD_R: Alanine dehydrogenase (EC 1.4.1.1) | L-alanine + H2O + NAD+ ⇌ H+ + NADH + Ammonium + Pyruvate | cytosol | 1.4.1.1 | HMPREF9432_RS00570 | -
ALAR: Alanine Racemase | L-alanine ⇌ D-alanine | cytosol | 5.1.1.1 | HMPREF9432_RS00560 | -
ALAALA: D-alanine--D-alanine ligase (EC 6.3.2.4) | 2 D-alanine + ATP → ADP + D-Alanyl-D-alanine + H+ + phosphate | cytosol | 6.3.2.4 | - | -
ARGSS: Argininosuccinate Synthase | L-aspartate + ATP + L-citrulline → AMP + N(omega)-(L-Arginino)succinate + H+ + Diphosphate | cytosol | 6.3.4.5 | HMPREF9432_RS03600 | -
ARGSL: Argininosuccinate Lyase | N(omega)-(L-Arginino)succinate ⇌ L-arginine + Fumarate | cytosol | 4.3.2.1 | HMPREF9432_RS03605 | -
ASPT: L-aspartase | L-aspartate → Fumarate + Ammonium | cytosol | 4.3.1.1 | HMPREF9432_RS07195 | -
ASPTA: Aspartate Transaminase | 2-Oxoglutarate + L-aspartate ⇌ L-glutamate + Oxaloacetate | cytosol | 2.6.1.1 | HMPREF9432_RS00540 or HMPREF9432_RS03690 or HMPREF9432_RS09075 | -

Genes: HMPREF9432_RS00570, HMPREF9432_RS00560, HMPREF9432_RS03605, HMPREF9432_RS03600, HMPREF9432_RS07195, HMPREF9432_RS00540, HMPREF9432_RS03690, HMPREF9432_RS09075